A KEGG organism pathway
Organism: Bradyrhizobium guangdongense (Prokaryotes > Bacteria > Alphaproteobacteria > Bradyrhizobium)
The steps and any description are KEGG's general ones. This genome's genes are matched to them by orthology.

[Reactions]
  L-Tyrosine => L-Tyrosyl-tRNA(Tyr). ATP + L-Tyrosine + tRNA(Tyr) <=> AMP + Diphosphate + L-Tyrosyl-tRNA(Tyr) (R02918, EC 6.1.1.1). Catalysed by tyrosyl-tRNA synthetase: X265_18145.
  L-Alanine => L-Alanyl-tRNA. ATP + L-Alanine + tRNA(Ala) <=> AMP + Diphosphate + L-Alanyl-tRNA (R03038, EC 6.1.1.7). Catalysed by alanyl-tRNA synthetase: X265_14915.
  L-Arginine => L-Arginyl-tRNA(Arg). ATP + L-Arginine + tRNA(Arg) <=> AMP + Diphosphate + L-Arginyl-tRNA(Arg) (R03646, EC 6.1.1.19). Catalysed by arginyl-tRNA synthetase: X265_20340.
  L-Asparaginyl-tRNA(Asn) => L-Aspartyl-tRNA(Asn). L-Asparaginyl-tRNA(Asn) + L-Glutamate + Orthophosphate + ADP <=> L-Aspartyl-tRNA(Asn) + L-Glutamine + ATP + H2O (R04212, EC 6.3.5.6). Catalysed by aspartyl-tRNA(Asn)/glutamyl-tRNA(Gln) amidotransferase subunit A: X265_15630, X265_33670, X265_24910, X265_26165, X265_39520, gatA (X265_21745); aspartyl-tRNA(Asn)/glutamyl-tRNA(Gln) amidotransferase subunit B: gatB (X265_21735); aspartyl-tRNA(Asn)/glutamyl-tRNA(Gln) amidotransferase subunit C: X265_21755.
  L-Glutamine => Glutaminyl-tRNA. ATP + L-Glutamine + tRNA(Gln) <=> AMP + Diphosphate + Glutaminyl-tRNA (R03652, EC 6.1.1.18). Catalysed by glutaminyl-tRNA synthetase: X265_20690.
  Glutaminyl-tRNA => L-Glutamyl-tRNA(Gln). Glutaminyl-tRNA + L-Glutamate + Orthophosphate + ADP <=> L-Glutamyl-tRNA(Gln) + L-Glutamine + ATP + H2O (R03905, EC 6.3.5.7). Catalysed by aspartyl-tRNA(Asn)/glutamyl-tRNA(Gln) amidotransferase subunit A: X265_15630, X265_33670, X265_24910, X265_26165, X265_39520, gatA; aspartyl-tRNA(Asn)/glutamyl-tRNA(Gln) amidotransferase subunit B: gatB; aspartyl-tRNA(Asn)/glutamyl-tRNA(Gln) amidotransferase subunit C: X265_21755.
  Glycine => Glycyl-tRNA(Gly). ATP + Glycine + tRNA(Gly) <=> AMP + Diphosphate + Glycyl-tRNA(Gly) (R03654, EC 6.1.1.14). Catalysed by glycyl-tRNA synthetase alpha chain: X265_28370; glycyl-tRNA synthetase beta chain: X265_28365.
  L-Histidine => L-Histidyl-tRNA(His). ATP + L-Histidine + tRNA(His) <=> AMP + Diphosphate + L-Histidyl-tRNA(His) (R03655, EC 6.1.1.21). Catalysed by histidyl-tRNA synthetase: X265_31610.
  L-Isoleucine => L-Isoleucyl-tRNA(Ile). ATP + L-Isoleucine + tRNA(Ile) <=> AMP + Diphosphate + L-Isoleucyl-tRNA(Ile) (R03656, EC 6.1.1.5). Catalysed by isoleucyl-tRNA synthetase: X265_31730.
  L-Leucine => L-Leucyl-tRNA. ATP + L-Leucine + tRNA(Leu) <=> AMP + Diphosphate + L-Leucyl-tRNA (R03657, EC 6.1.1.4). Catalysed by leucyl-tRNA synthetase: X265_01110.
  L-Lysine => L-Lysyl-tRNA. ATP + L-Lysine + tRNA(Lys) <=> AMP + Diphosphate + L-Lysyl-tRNA (R03658, EC 6.1.1.6). Catalysed by lysyl-tRNA synthetase, class I: X265_34230.
  L-Methionine => L-Methionyl-tRNA. ATP + L-Methionine + tRNA(Met) <=> AMP + Diphosphate + L-Methionyl-tRNA (R03659, EC 6.1.1.10). Catalysed by methionyl-tRNA synthetase: X265_19315.
  L-Methionyl-tRNA + 10-Formyltetrahydrofolate <=> Tetrahydrofolate + N-Formylmethionyl-tRNA (R03940, EC 2.1.2.9). Catalysed by methionyl-tRNA formyltransferase: X265_19970, X265_04475.
  L-Phenylalanine => L-Phenylalanyl-tRNA(Phe). ATP + L-Phenylalanine + tRNA(Phe) <=> AMP + Diphosphate + L-Phenylalanyl-tRNA(Phe) (R03660, EC 6.1.1.20). Catalysed by phenylalanyl-tRNA synthetase alpha chain: X265_00685; phenylalanyl-tRNA synthetase beta chain: X265_00695.
  L-Proline => L-Prolyl-tRNA(Pro). ATP + L-Proline + tRNA(Pro) <=> AMP + Diphosphate + L-Prolyl-tRNA(Pro) (R03661, EC 6.1.1.15). Catalysed by prolyl-tRNA synthetase: X265_20870.
  L-Serine => L-Seryl-tRNA(Ser). ATP + L-Serine + tRNA(Ser) <=> AMP + Diphosphate + L-Seryl-tRNA(Ser) (R03662, EC 6.1.1.11). Catalysed by seryl-tRNA synthetase: X265_20300.
  L-Threonine => L-Threonyl-tRNA(Thr). ATP + L-Threonine + tRNA(Thr) <=> AMP + Diphosphate + L-Threonyl-tRNA(Thr) (R03663, EC 6.1.1.3). Catalysed by threonyl-tRNA synthetase: X265_15950.
  L-Tryptophan => L-Tryptophanyl-tRNA(Trp). ATP + L-Tryptophan + tRNA(Trp) <=> AMP + Diphosphate + L-Tryptophanyl-tRNA(Trp) (R03664, EC 6.1.1.2). Catalysed by tryptophanyl-tRNA synthetase: trpS (X265_00135).
  L-Valine => L-Valyl-tRNA(Val). ATP + L-Valine + tRNA(Val) <=> AMP + Diphosphate + L-Valyl-tRNA(Val) (R03665, EC 6.1.1.9). Catalysed by valyl-tRNA synthetase: X265_19070.
  L-Aspartate => L-Aspartyl-tRNA(Asp). tRNA(Asp) + L-Aspartate + ATP <=> L-Aspartyl-tRNA(Asp) + Diphosphate + AMP (R05577, EC 6.1.1.12). Catalysed by aspartyl-tRNA synthetase: X265_17265.
  L-Glutamate => L-Glutamyl-tRNA(Glu). tRNA(Glu) + L-Glutamate + ATP <=> L-Glutamyl-tRNA(Glu) + Diphosphate + AMP (R05578, EC 6.1.1.17). Catalysed by glutamyl-tRNA synthetase: X265_20695.
  L-Serine => L-Seryl-tRNA(Sec). ATP + L-Serine + tRNA(Sec) <=> AMP + Diphosphate + L-Seryl-tRNA(Sec) (R08218, EC 6.1.1.11). Catalysed by seryl-tRNA synthetase: X265_20300.

[Other genes on the map]
  X265_32880: tRNA-Ala [K14218]
  X265_01505: tRNA-Ala [K14218]
  X265_00455: tRNA-Ala [K14218]
  X265_04560: tRNA-Arg [K14219]
  X265_35575: tRNA-Arg [K14219]
  X265_03270: tRNA-Arg [K14219]
  X265_22490: tRNA-Arg [K14219]
  X265_18905: tRNA-Arg [K14219]
  X265_19045: tRNA-Asn [K14220]
  X265_21150: tRNA-Asp [K14221]
  X265_19010: tRNA-Cys [K14222]
  X265_27640: tRNA-Gln [K14223]
  X265_23915: tRNA-Gln [K14223]
  X265_31010: tRNA-Glu [K14224]
  X265_18635: tRNA-Glu [K14224]
  X265_34470: tRNA-Gly [K14225]
  X265_23085: tRNA-Gly [K14225]
  X265_34340: tRNA-Gly [K14225]
  X265_01280: tRNA-Gly [K14225]
  X265_31295: tRNA-His [K14226]
  X265_32885: tRNA-Ile [K14227]
  X265_06340: tRNA-Leu [K14228]
  X265_15685: tRNA-Leu [K14228]
  X265_21235: tRNA-Leu [K14228]
  X265_00605: tRNA-Leu [K14228]
  X265_22175: tRNA-Leu [K14228]
  X265_19845: tRNA-Lys [K14229]
  X265_10990: tRNA-Lys [K14229]
  X265_33480: tRNA-Met [K14230]
  X265_08130: tRNA-Met [K14230]
  X265_29680: tRNA-Met [K14230]
  X265_05090: tRNA-Phe [K14231]
  X265_18775: tRNA-Pro [K14232]
  X265_28175: tRNA-Pro [K14232]
  X265_21455: tRNA-Pro [K14232]
  X265_02185: tRNA-Ser [K14233]
  X265_21720: tRNA-Ser [K14233]
  X265_02650: tRNA-Ser [K14233]
  X265_19500: tRNA-Ser [K14233]
  X265_16100: tRNA-Thr [K14234]
  X265_01440: tRNA-Thr [K14234]
  X265_05015: tRNA-Thr [K14234]
  X265_22930: tRNA-Trp [K14235]
  X265_16125: tRNA-Tyr [K14236]
  X265_32395: tRNA-Val [K14237]
  X265_21205: tRNA-Val [K14237]
  X265_30170: tRNA-Val [K14237]

[Compounds on the reference map, across all species]
L-Glutamate; Glycine; L-Alanine; L-Lysine; L-Aspartate; L-Arginine; L-Glutamine; L-Serine; L-Methionine; L-Tryptophan; L-Phenylalanine; L-Tyrosine; L-Cysteine; Tetrahydrofolate; L-Leucine; L-Histidine; L-Proline; L-Asparagine; L-Valine; L-Threonine; 10-Formyltetrahydrofolate; L-Isoleucine; L-Alanyl-tRNA; O-Phospho-L-serine; L-Lysyl-tRNA; L-Leucyl-tRNA; L-Arginyl-tRNA(Arg); Glutaminyl-tRNA; Glycyl-tRNA(Gly); L-Methionyl-tRNA; L-Seryl-tRNA(Ser); L-Valyl-tRNA(Val); L-Prolyl-tRNA(Pro); L-Tyrosyl-tRNA(Tyr); L-Aspartyl-tRNA(Asp); L-Glutamyl-tRNA(Glu); L-Histidyl-tRNA(His); L-Threonyl-tRNA(Thr); L-Cysteinyl-tRNA(Cys); L-Isoleucyl-tRNA(Ile); N-Formylmethionyl-tRNA; L-Asparaginyl-tRNA(Asn); L-Phenylalanyl-tRNA(Phe); L-Tryptophanyl-tRNA(Trp); L-Glutamyl-tRNA(Gln); L-Aspartyl-tRNA(Asn); L-Seryl-tRNA(Sec); L-Selenocysteinyl-tRNA(Sec); L-Pyrrolysine; O-Phosphoseryl-tRNA(Sec); O-Phosphoseryl-tRNA(Cys); L-Pyrrolysyl-tRNA(Pyl)

This pathway is Aminoacyl-tRNA biosynthesis - Bradyrhizobium guangdongense.
KEGG pathway bgq00970
Class: Genetic Information Processing > Translation

[Related pathways]
  Alanine, aspartate and glutamate metabolism; Glycine, serine and threonine metabolism; Cysteine and methionine metabolism; Valine, leucine and isoleucine biosynthesis; Lysine biosynthesis; Arginine and proline metabolism; Histidine metabolism; Tryptophan metabolism; Phenylalanine, tyrosine and tryptophan biosynthesis
